Organism: Natronobacterium lacisalsi AJ5. Proteins placed by automatic annotation (unreviewed entries).

Sub-pathway: UDP from UMP (UMPK route)
Step 1 of 1: UMP kinase (EC 2.7.4.22). Genes: pyrH (C445_02381, M0LY79)
  UMP + ATP = UDP + ADP [RHEA:24400]

Sub-pathway: CTP from UDP
Step 2 of 2: CTP synthase (glutamine hydrolyzing) (EC 6.3.4.2). Genes: pyrG (C445_13325, M0LFC1)
  UTP + L-glutamine + ATP + H2O = CTP + L-glutamate + ADP + phosphate + 2 H(+) [RHEA:26426]
  UTP + NH4(+) + ATP = CTP + ADP + phosphate + 2 H(+) [RHEA:16597]
  L-glutamine + H2O = L-glutamate + NH4(+) [RHEA:15889]

Pathway: CTP biosynthesis via de novo pathway (pyrimidine metabolism) in Natronobacterium lacisalsi AJ5.
